Cell cycle organisation > DNA replication > preinitiation > chromatin stabilizing factor (TSK)
Medicago truncatula, MapMan bin assignment (PLAZA 5.0)

Identifier: 13.2.1.7
Parent bin: Cell cycle organisation > DNA replication > preinitiation

Genes assigned to this bin (1):
- Medtr8g093100
